Hexose metabolism in Aporhodopirellula rubra

Class: Carbohydrate metabolism. Proteins placed by automatic annotation (unreviewed entries).

Member: aldose 1-epimerase (EC 5.1.3.3). Genes: FHS27_000094 (A0A7W5DTM8), FHS27_003363 (A0A7W5E0P3), FHS27_004559 (A0A7W5E3M8), FHS27_000327 (A0A7W5H3W6), FHS27_001735 (A0A7W5H431)
  alpha-D-glucose = beta-D-glucose [RHEA:10264]
